Cell cycle organisation > DNA replication > preinitiation > helicase auxiliary factor (CDT1)
Trifolium pratense, MapMan bin assignment (PLAZA 5.0)

Identifier: 13.2.1.3
Parent bin: Cell cycle organisation > DNA replication > preinitiation

Genes assigned to this bin (3):
- TPR.G24682
- TPR.G31632
- TPR.G3552
